Pyruvate metabolism in Mageeibacillus indolicus 0009 5
Subsystem of AGORA2 Mageeibacillus indolicus 0009 5, a genome-scale metabolic model of Mageeibacillus indolicus 0009 5, version 2.01. It holds 13 reactions and 13 genes.
Reactions are grouped by the subsystem they have in other AGORA2 strains.

1. aldehyde dehydrogenase (aminoacetaldehyde, nad[c]), EC 1.2.1.3
   Aminoacetaldehyde + H2O + NAD+ <=> Glycine + 2 H+ + NADH  (cytoplasm)
   Genes: HMPREF1632_RS06995
   MetaNetX MNXR27865

2. acetaldehyde dehydrogenase (acetylating), EC 1.2.1.10
   Acetaldehyde + CoA + NAD+ <=> Acetyl-CoA + H+ + NADH  (cytoplasm)
   Genes: HMPREF1632_RS05970 or HMPREF1632_RS01150
   MetaNetX MNXR353

3. Pyruvate-flavodoxin oxidoreductase (EC 1.2.7.-), EC 1.2.7.1
   Acetyl-CoA + CO2 + Reduced ferredoxin <=> CoA + Oxidized ferredoxin + H+ + Pyruvate  (cytoplasm)
   Genes: HMPREF1632_RS03205
   MetaNetX MNXR84837

4. pyruvate formate lyase, EC 2.3.1.54
   CoA + Pyruvate => Acetyl-CoA + Formate  (cytoplasm)
   Genes: HMPREF1632_RS01855 or HMPREF1632_RS01860
   MetaNetX MNXR4175

5. phosphotransacetylase, EC 2.3.1.8
   Acetyl-CoA + phosphate <=> Acetyl phosphate + CoA  (cytoplasm)
   Genes: HMPREF1632_RS06470
   MetaNetX MNXR4502

6. acetate kinase, EC 2.7.2.1
   Acetate + ATP <=> Acetyl phosphate + ADP  (cytoplasm)
   Genes: HMPREF1632_RS06465
   MetaNetX MNXR390

7. alcohol dehydrogenase (glycerol), EC 1.1.1.1
   D-Glyceraldehyde + H+ + NADH <=> Glycerol + NAD+  (cytoplasm)
   Genes: HMPREF1632_RS05970 or HMPREF1632_RS01150
   MetaNetX MNXR68334

8. Dihydroxyacetone phosphotransferase, EC 2.7.1.121
   glycerone + Phosphoenolpyruvate => Dihydroxyacetone phosphate + Pyruvate  (cytoplasm)
   Genes: HMPREF1632_RS03820 or HMPREF1632_RS03825
   MetaNetX MNXR1539

9. Methylglyoxal Synthase, EC 4.2.3.3
   Dihydroxyacetone phosphate => methylglyoxal + phosphate  (cytoplasm)
   Genes: HMPREF1632_RS03655
   Rhea 17940; KEGG R01016; MetaNetX MNXR101551

10. L-Lactate dehydrogenase, irreversible
   2 Ferricytochrome c + L-lactate => 2 Ferrocytochrome C + 2 H+ + Pyruvate  (cytoplasm)
   Genes: HMPREF1632_RS00110

11. L-Lactate dehydrogenase (ubiquinone), EC 1.1.2.3
   L-lactate + Ubiquinone-8 => Pyruvate + Ubiquinol-8  (cytoplasm)
   Genes: HMPREF1632_RS00110
   MetaNetX MNXR55668

12. L-Lactate dehydrogenase (menaquinone), EC 1.1.2.3
   L-lactate + Menaquinone 8 => Menaquinol 8 + Pyruvate  (cytoplasm)
   Genes: HMPREF1632_RS00110
   MetaNetX MNXR69304

13. Malic Enzyme (NADP), EC 1.1.1.40
   L-malate + NADP+ => CO2 + NADPH + Pyruvate  (cytoplasm)
   Genes: HMPREF1632_RS02545
   Rhea 18256; KEGG R00216; MetaNetX MNXR101443

Genes: HMPREF1632_RS06995, HMPREF1632_RS05970, HMPREF1632_RS01150, HMPREF1632_RS06465, HMPREF1632_RS03820, HMPREF1632_RS03825, HMPREF1632_RS00110, HMPREF1632_RS02545, HMPREF1632_RS03655, HMPREF1632_RS01855, HMPREF1632_RS01860, HMPREF1632_RS03205, HMPREF1632_RS06470